# Glycolysis / Gluconeogenesis - Actinomyces weissii
KEGG pathway awe00010
Organism: Actinomyces weissii (Prokaryotes > Bacteria > Actinomycetota > Actinomyces)
Derived from the reference map by orthology, which does not show that the pathway is active here.
Class: Metabolism > Carbohydrate metabolism

Glycolysis is the process of converting glucose into pyruvate and generating small amounts of ATP (energy) and NADH (reducing power). It is a central pathway that produces important precursor metabolites: six-carbon compounds of glucose-6P and fructose-6P and three-carbon compounds of glycerone-P, glyceraldehyde-3P, glycerate-3P, phosphoenolpyruvate, and pyruvate. Acetyl-CoA, another important precursor metabolite, is produced by oxidative decarboxylation of pyruvate. When the enzyme genes of this pathway are examined in completely sequenced genomes, the reaction steps of three-carbon compounds from glycerone-P to pyruvate form a conserved core module, which is found in almost all organisms and which sometimes contains operon structures in bacterial genomes. Gluconeogenesis is a synthesis pathway of glucose from noncarbohydrate precursors. It is essentially a reversal of glycolysis with minor variations of alternative paths.

Glycolysis (Embden-Meyerhof pathway), glucose => pyruvate (module M00001, complete in this genome)
1. alpha-D-Glucose => alpha-D-Glucose 6-phosphate. ATP + alpha-D-Glucose <=> ADP + alpha-D-Glucose 6-phosphate (R01786, EC 2.7.1.2). Catalysed by glucokinase: JG540_03665, JG540_06385. Alternatively: Polyphosphate + alpha-D-Glucose <=> Polyphosphate + alpha-D-Glucose 6-phosphate (R02189, EC 2.7.1.63). Catalysed by polyphosphate glucokinase: JG540_02550, JG540_06340.
2. alpha-D-Glucose 6-phosphate <=> D-Fructose 6-phosphate (R13199, EC 5.3.1.9). Catalysed by glucose-6-phosphate isomerase: pgi (JG540_05395).
3. D-Fructose 6-phosphate => D-Fructose 1,6-bisphosphate. ATP + D-Fructose 6-phosphate <=> ADP + D-Fructose 1,6-bisphosphate (R00756, EC 2.7.1.11). Catalysed by 6-phosphofructokinase 1: JG540_07580; ATP-dependent phosphofructokinase / diphosphate-dependent phosphofructokinase: JG540_05285.
4. D-Fructose 1,6-bisphosphate <=> Glycerone phosphate + D-Glyceraldehyde 3-phosphate (R01068, EC 4.1.2.13). Catalysed by fructose-bisphosphate aldolase, class I: JG540_01005; fructose-bisphosphate aldolase, class II: fbaA (JG540_01400), JG540_06380.
5. Glycerone phosphate <=> D-Glyceraldehyde 3-phosphate. D-Glyceraldehyde 3-phosphate <=> Glycerone phosphate (R01015, EC 5.3.1.1). Catalysed by triosephosphate isomerase (TIM): JG540_05455.
6. D-Glyceraldehyde 3-phosphate <=> 3-Phospho-D-glyceroyl phosphate. D-Glyceraldehyde 3-phosphate + Orthophosphate + NAD+ <=> 3-Phospho-D-glyceroyl phosphate + NADH + H+ (R01061, EC 1.2.1.12). Catalysed by glyceraldehyde 3-phosphate dehydrogenase (phosphorylating): gap (JG540_05465).
7. 3-Phospho-D-glyceroyl phosphate <=> 3-Phospho-D-glycerate. ATP + 3-Phospho-D-glycerate <=> ADP + 3-Phospho-D-glyceroyl phosphate (R01512, EC 2.7.2.3). Catalysed by phosphoglycerate kinase: JG540_05460.
8. 3-Phospho-D-glycerate <=> 2-Phospho-D-glycerate. 2-Phospho-D-glycerate <=> 3-Phospho-D-glycerate (R01518, EC 5.4.2.11). Catalysed by 2,3-bisphosphoglycerate-dependent phosphoglycerate mutase: JG540_09215.
9. 2-Phospho-D-glycerate <=> Phosphoenolpyruvate. 2-Phospho-D-glycerate <=> Phosphoenolpyruvate + H2O (R00658, EC 4.2.1.11). Catalysed by enolase 1/2/3: eno (JG540_08815).
10. Phosphoenolpyruvate => Pyruvate. ATP + Pyruvate <=> ADP + Phosphoenolpyruvate (R00200, EC 2.7.1.40). Catalysed by pyruvate kinase: pyk (JG540_05595).

Pyruvate oxidation, pyruvate => acetyl-CoA (module M00307, complete in this genome)
1. Pyruvate + Thiamin diphosphate => 2-(alpha-Hydroxyethyl)thiamine diphosphate. Pyruvate + Thiamin diphosphate <=> 2-(alpha-Hydroxyethyl)thiamine diphosphate + CO2 (R00014, EC 1.2.4.1). Catalysed by pyruvate dehydrogenase E1 component: aceE (JG540_04580).
2. 2-(alpha-Hydroxyethyl)thiamine diphosphate + Enzyme N6-(lipoyl)lysine <=> [Dihydrolipoyllysine-residue acetyltransferase] S-acetyldihydrolipoyllysine + Thiamin diphosphate (R03270, EC 1.2.4.1). Catalysed by pyruvate dehydrogenase E1 component: aceE.
3. [Dihydrolipoyllysine-residue acetyltransferase] S-acetyldihydrolipoyllysine <=> Acetyl-CoA + Enzyme N6-(dihydrolipoyl)lysine. Acetyl-CoA + Enzyme N6-(dihydrolipoyl)lysine <=> CoA + [Dihydrolipoyllysine-residue acetyltransferase] S-acetyldihydrolipoyllysine (R02569, EC 2.3.1.12). Catalysed by pyruvate dehydrogenase E2 component (dihydrolipoyllysine-residue acetyltransferase): sucB (JG540_04735).
* Alternative to steps 1-3: Pyruvate => Acetyl-CoA. Pyruvate + CoA + NAD+ <=> Acetyl-CoA + CO2 + NADH + H+ (R00209, EC 1.2.1.104). Catalysed by pyruvate dehydrogenase E1 component: aceE; dihydrolipoyl dehydrogenase: lpdA (JG540_04740); pyruvate dehydrogenase E2 component (dihydrolipoyllysine-residue acetyltransferase): sucB.
4. Enzyme N6-(dihydrolipoyl)lysine <=> Enzyme N6-(lipoyl)lysine. Enzyme N6-(dihydrolipoyl)lysine + NAD+ <=> Enzyme N6-(lipoyl)lysine + NADH + H+ (R07618, EC 1.8.1.4). Catalysed by dihydrolipoyl dehydrogenase: lpdA.

Gluconeogenesis, oxaloacetate => fructose-6P (module M00003, partly present)
1. Oxaloacetate => Phosphoenolpyruvate. GTP + Oxaloacetate <=> GDP + Phosphoenolpyruvate + CO2 (R00431, EC 4.1.1.32). Catalysed by phosphoenolpyruvate carboxykinase (GTP): JG540_01450. Alternatively: ITP + Oxaloacetate <=> IDP + Phosphoenolpyruvate + CO2 (R00726, EC 4.1.1.32). Catalysed by phosphoenolpyruvate carboxykinase (GTP): JG540_01450.
2. Phosphoenolpyruvate <=> 2-Phospho-D-glycerate. Reaction R00658 (eno), as in step 9 of module M00001.
3. 2-Phospho-D-glycerate <=> 3-Phospho-D-glycerate. Reaction R01518 (JG540_09215), as in step 8 of module M00001.
4. 3-Phospho-D-glycerate <=> 3-Phospho-D-glyceroyl phosphate. Reaction R01512 (JG540_05460), as in step 7 of module M00001.
5. 3-Phospho-D-glyceroyl phosphate <=> D-Glyceraldehyde 3-phosphate. Reaction R01061 (gap), as in step 6 of module M00001.
6. D-Glyceraldehyde 3-phosphate <=> Glycerone phosphate. Reaction R01015 (JG540_05455), as in step 5 of module M00001.
7. Glycerone phosphate + D-Glyceraldehyde 3-phosphate <=> D-Fructose 1,6-bisphosphate. Reaction R01068 (JG540_01005, fbaA, JG540_06380), as in step 4 of module M00001.
8. D-Fructose 1,6-bisphosphate => D-Fructose 6-phosphate. Reaction R00762. No gene is listed for this step.

Further reactions
* alpha-D-Glucose <=> beta-D-Glucose (R01602, EC 5.1.3.3). Catalysed by aldose 1-epimerase: JG540_02030.
* beta-D-Glucose => beta-D-Glucose 6-phosphate. ATP + beta-D-Glucose <=> ADP + beta-D-Glucose 6-phosphate (R01600, EC 2.7.1.2). Catalysed by glucokinase: JG540_03665, JG540_06385.
* beta-D-Glucose => beta-D-Glucose 6-phosphate. Polyphosphate + beta-D-Glucose <=> Polyphosphate + beta-D-Glucose 6-phosphate (R02187, EC 2.7.1.63). Catalysed by polyphosphate glucokinase: JG540_02550, JG540_06340.
* alpha-D-Glucose 6-phosphate <=> beta-D-Glucose 6-phosphate (R02739, EC 5.1.3.15, 5.3.1.9). Catalysed by glucose-6-phosphate 1-epimerase: JG540_05730; glucose-6-phosphate isomerase: pgi.
* alpha-D-Glucose 6-phosphate <=> beta-D-Fructose 6-phosphate (R02740, EC 5.3.1.9). Catalysed by glucose-6-phosphate isomerase: pgi.
* D-Fructose 6-phosphate <=> D-Fructose 1,6-bisphosphate. Diphosphate + D-Fructose 6-phosphate <=> Orthophosphate + D-Fructose 1,6-bisphosphate (R00764, EC 2.7.1.90). Catalysed by diphosphate-dependent phosphofructokinase: JG540_05920; ATP-dependent phosphofructokinase / diphosphate-dependent phosphofructokinase: JG540_05285.
* Pyruvate <=> Phosphoenolpyruvate. ATP + Pyruvate + Orthophosphate <=> AMP + Phosphoenolpyruvate + Diphosphate (R00206, EC 2.7.9.1). Catalysed by pyruvate, orthophosphate dikinase: JG540_01735.
* (S)-Lactate <=> Pyruvate. (S)-Lactate + NAD+ <=> Pyruvate + NADH + H+ (R00703, EC 1.1.1.27). Catalysed by L-lactate dehydrogenase: JG540_03995.
* Ethanol <=> Acetaldehyde. Ethanol + NADP+ <=> Acetaldehyde + NADPH + H+ (R00746, EC 1.1.1.2). Catalysed by alcohol dehydrogenase (NADP+): JG540_03255.
* D-Glucose 1-phosphate <=> alpha-D-Glucose 6-phosphate (R00959, EC 5.4.2.2). Catalysed by phosphoglucomutase: JG540_09840.
* D-Glucose => alpha-D-Glucose 6-phosphate. Protein N(pi)-phospho-L-histidine + D-Glucose <=> Protein histidine + alpha-D-Glucose 6-phosphate (R02738, EC 2.7.1.199). Catalysed by sugar PTS system EIIA component: JG540_07205; glucose PTS system EIICB or EIICBA component: JG540_04275.
* Salicin => Salicin 6-phosphate. Protein N(pi)-phospho-L-histidine + Salicin <=> Protein histidine + Salicin 6-phosphate (R04394, EC 2.7.1.-). Catalysed by sugar PTS system EIIA component: JG540_07205.
* Salicin 6-phosphate => beta-D-Glucose 6-phosphate. Salicin 6-phosphate + H2O <=> Salicyl alcohol + beta-D-Glucose 6-phosphate (R05134, EC 3.2.1.86). Catalysed by 6-phospho-beta-glucosidase: JG540_05485.
* Arbutin => Arbutin 6-phosphate. Protein N(pi)-phospho-L-histidine + Arbutin <=> Protein histidine + Arbutin 6-phosphate (R05132, EC 2.7.1.-). Catalysed by sugar PTS system EIIA component: JG540_07205.
* Arbutin 6-phosphate => beta-D-Glucose 6-phosphate. Arbutin 6-phosphate + H2O <=> Hydroquinone + beta-D-Glucose 6-phosphate (R05133, EC 3.2.1.86). Catalysed by 6-phospho-beta-glucosidase: JG540_05485.

Modules complete in this genome
* Glycolysis, core module involving three-carbon compounds (M00002)
* Glycolysis (Embden-Meyerhof pathway), glucose => pyruvate (M00001)
* Pyruvate oxidation, pyruvate => acetyl-CoA (M00307)
